# Exopolysaccharide biosynthesis - Roseburia hominis
KEGG pathway rho00543
Organism: Roseburia hominis (Prokaryotes > Bacteria > Clostridia > Roseburia)
The steps and any description are KEGG's general ones. This genome's genes are matched to them by orthology.
Class: Metabolism > Glycan biosynthesis and metabolism

Genes:
* RHOM_05300: membrane bound O-acyl transferase MBOAT family protein [K19294]
* RHOM_05545: membrane bound O-acyl transferase MBOAT family protein [K19294]
* RHOM_11365: AlgI-related protein [K19294]
* RHOM_12070: membrane bound O-acyl transferase MBOAT family protein [K19294]
* RHOM_11210: serine O-acetyltransferase [K00640; EC 2.3.1.30]
